Clusters of the STRING functional association network
Organism: Calidris pugnax

Nuclear export signal receptor activity: NUP88 (Nucleoporin 88); NUP42 (Nucleoporin 42); ENSCPUP00000016254 (annotation not available); NUP214 (Nucleoporin 214); XPO1 (Exportin 1)
Nuclear import signal receptor activity, and Exportin 1-like protein: XPO5 (Exportin 5); IPO13 (Importin 13); XPOT (Exportin for tRNA); CSE1L (Chromosome segregation 1 like); KPNA1 (Karyopherin subunit alpha 1); RAN (RAN, member RAS oncogene family); ADGRD1 (Adhesion G protein-coupled receptor D1); TNPO2 (Transportin-2-like); KPNA5 (Karyopherin subunit alpha 5); ADGRB1 (Adhesion G protein-coupled receptor B1); IPO5 (Importin 5); KPNA7 (Karyopherin subunit alpha 7); TNPO1 (Transportin 1); RCC1 (Regulator of chromosome condensation 1); KPNA3 (Karyopherin subunit alpha 3); RANBP3 (RAN binding protein 3); KPNB1 (Karyopherin subunit beta 1); SNUPN (Snurportin 1); ADGRB3 (Adhesion G protein-coupled receptor B3); KPNA4 (Karyopherin subunit alpha 4); XPO6 (Exportin 6); KPNA6 (Karyopherin subunit alpha 6); ADGRB2 (Adhesion G protein-coupled receptor B2); KPNA2 (Karyopherin subunit alpha 2)
Nucleocytoplasmic transport complex, and Importin beta binding domain: XPO5 (Exportin 5); CSE1L (Chromosome segregation 1 like); KPNA1 (Karyopherin subunit alpha 1); RAN (RAN, member RAS oncogene family); KPNA5 (Karyopherin subunit alpha 5); KPNA7 (Karyopherin subunit alpha 7); RCC1 (Regulator of chromosome condensation 1); KPNA3 (Karyopherin subunit alpha 3); RANBP3 (RAN binding protein 3); KPNB1 (Karyopherin subunit beta 1); SNUPN (Snurportin 1); KPNA4 (Karyopherin subunit alpha 4); KPNA6 (Karyopherin subunit alpha 6); KPNA2 (Karyopherin subunit alpha 2)
Nucleocytoplasmic transport complex, and Cse1: XPO5 (Exportin 5); CSE1L (Chromosome segregation 1 like); KPNA1 (Karyopherin subunit alpha 1); RAN (RAN, member RAS oncogene family); KPNA3 (Karyopherin subunit alpha 3); KPNB1 (Karyopherin subunit beta 1); SNUPN (Snurportin 1); KPNA4 (Karyopherin subunit alpha 4)
Exportin 1-like protein, and HEAT repeat: IPO13 (Importin 13); XPOT (Exportin for tRNA); ADGRD1 (Adhesion G protein-coupled receptor D1); TNPO2 (Transportin-2-like); IPO5 (Importin 5); ADGRB2 (Adhesion G protein-coupled receptor B2)
Mixed, incl. Fez1, and Positive regulation of maintenance of sister chromatid cohesion: LZTS1 (Leucine zipper tumor suppressor 1); SIMC1 (SUMO interacting motifs containing 1); LZTS2 (Leucine zipper tumor suppressor 2); SLF2 (SMC5-SMC6 complex localization factor 2); SIPA1L2 (Signal induced proliferation associated 1 like 2); ENSCPUP00000017462 (annotation not available); ENSCPUP00000022846 (annotation not available)
Mixed, incl. Trypsin Inhibitor like cysteine rich domain, and Cadherin-like: F8 (Coagulation factor VIII); NPNT (Nephronectin); OTOG (Otogelin); VIT (Vitrin); COCH (Cochlin); OTOGL (Otogelin like); TECTB (Tectorin beta); ENSCPUP00000004542 (annotation not available); VWF (Von Willebrand factor); LOC106898629 (mucin-5B); FRAS1 (Fraser extracellular matrix complex subunit 1); CCDC80 (Coiled-coil domain containing 80); GP1BB (Glycoprotein Ib platelet subunit beta); HIRA (Protein HIRA); FREM1 (FRAS1 related extracellular matrix 1); CBLN2 (Cerebellin 2 precursor); LOC106897390 (Sushi, nidogen and EGF-like domain-containing protein 1); LOC106897389 (IgGFc-binding protein-like); ENSCPUP00000011379 (annotation not available); UBN1 (Ubinuclein 1); MUC2 (Mucin 2, oligomeric mucus/gel-forming); FREM3 (FRAS1 related extracellular matrix 3); GP1BA (Glycoprotein Ib platelet subunit alpha); FREM2 (FRAS1 related extracellular matrix 2); SNED1 (Sushi, nidogen and EGF like domains 1); ADAMTS13 (ADAM metallopeptidase with thrombospondin type 1 motif 13); TECTA (Tectorin alpha); ENSCPUP00000025383 (annotation not available); ENSCPUP00000025384 (annotation not available); ENSCPUP00000025433 (annotation not available); LRRC15 (Leucine rich repeat containing 15); GP5 (Platelet glycoprotein V-like); ASF1A (Anti-silencing function 1A histone chaperone); BMPER (BMP binding endothelial regulator); ENSCPUP00000026999 (annotation not available); HAPLN3 (Hyaluronan and proteoglycan link protein 3)
Mixed, incl. Trypsin Inhibitor like cysteine rich domain, and Cadherin-like: F8 (Coagulation factor VIII); NPNT (Nephronectin); OTOG (Otogelin); VIT (Vitrin); OTOGL (Otogelin like); ENSCPUP00000004542 (annotation not available); VWF (Von Willebrand factor); LOC106898629 (mucin-5B); FRAS1 (Fraser extracellular matrix complex subunit 1); CCDC80 (Coiled-coil domain containing 80); GP1BB (Glycoprotein Ib platelet subunit beta); HIRA (Protein HIRA); FREM1 (FRAS1 related extracellular matrix 1); LOC106897390 (Sushi, nidogen and EGF-like domain-containing protein 1); LOC106897389 (IgGFc-binding protein-like); ENSCPUP00000011379 (annotation not available); UBN1 (Ubinuclein 1); MUC2 (Mucin 2, oligomeric mucus/gel-forming); FREM3 (FRAS1 related extracellular matrix 3); GP1BA (Glycoprotein Ib platelet subunit alpha); FREM2 (FRAS1 related extracellular matrix 2); SNED1 (Sushi, nidogen and EGF like domains 1); ADAMTS13 (ADAM metallopeptidase with thrombospondin type 1 motif 13); ENSCPUP00000025383 (annotation not available); ENSCPUP00000025384 (annotation not available); ENSCPUP00000025433 (annotation not available); LRRC15 (Leucine rich repeat containing 15); GP5 (Platelet glycoprotein V-like); ASF1A (Anti-silencing function 1A histone chaperone); BMPER (BMP binding endothelial regulator); ENSCPUP00000026999 (annotation not available)
Mixed, incl. Cadherin-like, and Formation of Senescence-Associated Heterochromatin Foci (SAHF): NPNT (Nephronectin); VIT (Vitrin); FRAS1 (Fraser extracellular matrix complex subunit 1); CCDC80 (Coiled-coil domain containing 80); HIRA (Protein HIRA); FREM1 (FRAS1 related extracellular matrix 1); LOC106897390 (Sushi, nidogen and EGF-like domain-containing protein 1); LOC106897389 (IgGFc-binding protein-like); UBN1 (Ubinuclein 1); FREM3 (FRAS1 related extracellular matrix 3); FREM2 (FRAS1 related extracellular matrix 2); SNED1 (Sushi, nidogen and EGF like domains 1); ENSCPUP00000025384 (annotation not available); ASF1A (Anti-silencing function 1A histone chaperone); BMPER (BMP binding endothelial regulator)
Cadherin-like: NPNT (Nephronectin); FRAS1 (Fraser extracellular matrix complex subunit 1); FREM1 (FRAS1 related extracellular matrix 1); FREM3 (FRAS1 related extracellular matrix 3); FREM2 (FRAS1 related extracellular matrix 2)
Formation of Senescence-Associated Heterochromatin Foci (SAHF), and Blood vessel endothelial cell proliferation involved in sprouting angiogenesis: HIRA (Protein HIRA); LOC106897390 (Sushi, nidogen and EGF-like domain-containing protein 1); UBN1 (Ubinuclein 1); ENSCPUP00000025384 (annotation not available); ASF1A (Anti-silencing function 1A histone chaperone); BMPER (BMP binding endothelial regulator)
Mixed, incl. Platelet Adhesion to exposed collagen, and Mucin-2 protein WxxW repeating region: F8 (Coagulation factor VIII); OTOGL (Otogelin like); ENSCPUP00000004542 (annotation not available); VWF (Von Willebrand factor); GP1BB (Glycoprotein Ib platelet subunit beta); MUC2 (Mucin 2, oligomeric mucus/gel-forming); GP1BA (Glycoprotein Ib platelet subunit alpha); ADAMTS13 (ADAM metallopeptidase with thrombospondin type 1 motif 13); ENSCPUP00000025433 (annotation not available); LRRC15 (Leucine rich repeat containing 15); GP5 (Platelet glycoprotein V-like); ENSCPUP00000026999 (annotation not available)
Mixed, incl. Hyaluronan uptake and degradation, and MRVI1 protein: MSN (Moesin); PRKG1 (Protein kinase cGMP-dependent 1); SLC9A3R1 (SLC9A3 regulator 1); HYAL3 (Hyaluronidase 3); LRMP (Lymphoid restricted membrane protein); PODXL (Podocalyxin like); SLC9A4 (Solute carrier family 9 member A4); GOPC (Golgi associated PDZ and coiled-coil motif containing); CFTR (CF transmembrane conductance regulator); SLC9A5 (Solute carrier family 9 member A5); APBB3 (Amyloid beta precursor protein binding family B member 3); HYAL2 (Hyaluronidase 2); SLC9A3R2 (SLC9A3 regulator 2); ARSJ (Arylsulfatase family member J); LOC106901146 (Hyaluronidase-1-like); SPAM1 (Hyaluronidase PH-20-like); LOC106900772 (Amyloid beta A4 precursor protein-binding family B member 2-like); CHP1 (Calcineurin like EF-hand protein 1); EZR (Ezrin); ENSCPUP00000021549 (annotation not available); LYVE1 (Lymphatic vessel endothelial hyaluronan receptor 1); MRVI1 (Murine retrovirus integration site 1 homolog); RDX (Radixin); SLC9A1 (Solute carrier family 9 member A1); SLC9A3 (Solute carrier family 9 member A3); LOC106894741 (Lymphoid-restricted membrane protein-like)
Platelet Adhesion to exposed collagen: VWF (Von Willebrand factor); GP1BB (Glycoprotein Ib platelet subunit beta); GP1BA (Glycoprotein Ib platelet subunit alpha); GP5 (Platelet glycoprotein V-like); ENSCPUP00000026999 (annotation not available)
Hyaluronan uptake and degradation, and MRVI1 protein: PRKG1 (Protein kinase cGMP-dependent 1); HYAL3 (Hyaluronidase 3); LRMP (Lymphoid restricted membrane protein); SLC9A4 (Solute carrier family 9 member A4); SLC9A5 (Solute carrier family 9 member A5); APBB3 (Amyloid beta precursor protein binding family B member 3); HYAL2 (Hyaluronidase 2); ARSJ (Arylsulfatase family member J); LOC106901146 (Hyaluronidase-1-like); SPAM1 (Hyaluronidase PH-20-like); LOC106900772 (Amyloid beta A4 precursor protein-binding family B member 2-like); CHP1 (Calcineurin like EF-hand protein 1); LYVE1 (Lymphatic vessel endothelial hyaluronan receptor 1); MRVI1 (Murine retrovirus integration site 1 homolog); SLC9A1 (Solute carrier family 9 member A1); LOC106894741 (Lymphoid-restricted membrane protein-like)
LCCL, and Zona pellucida (ZP) domain: COCH (Cochlin); TECTB (Tectorin beta); CBLN2 (Cerebellin 2 precursor); TECTA (Tectorin alpha); HAPLN3 (Hyaluronan and proteoglycan link protein 3)
Hyaluronidase: HYAL3 (Hyaluronidase 3); HYAL2 (Hyaluronidase 2); ARSJ (Arylsulfatase family member J); LOC106901146 (Hyaluronidase-1-like); SPAM1 (Hyaluronidase PH-20-like)
Mixed, incl. Tumour necrosis factor receptor superfamily member 19, and Vault protein inter-alpha-trypsin domain: LOC106896559 (Tumor necrosis factor receptor superfamily member 19L-like); LRWD1 (Leucine rich repeats and WD repeat domain containing 1); MTBP (MDM2 binding protein); ENSCPUP00000019028 (annotation not available); ENSCPUP00000027828 (annotation not available)
Mixed, incl. Lipid droplet formation, and Insulin growth factor-binding protein homologues: CRIM1 (Cysteine rich transmembrane BMP regulator 1); ZBTB25 (Zinc finger and BTB domain containing 25); GMCL1 (Germ cell-less 1, spermatogenesis associated); KCTD9 (BTB/POZ domain-containing protein KCTD9); TMEM159 (Transmembrane protein 159)
Mixed, incl. Regulatory RNA binding, and Messenger ribonucleoprotein complex: LOC106899577 (Claw keratin-like); FMR1 (FMRP translational regulator 1); LARP1 (La ribonucleoprotein 1, translational regulator); G3BP1 (G3BP stress granule assembly factor 1); CAPRIN1 (Cell cycle associated protein 1); DICER1 (Dicer 1, ribonuclease III); CPEB1 (Cytoplasmic polyadenylation element binding protein 1); ENSCPUP00000004552 (annotation not available); ENSCPUP00000004553 (annotation not available); ENSCPUP00000004554 (annotation not available); G3BP2 (G3BP stress granule assembly factor 2); TNRC6C (Trinucleotide repeat containing adaptor 6C); STAU1 (Staufen double-stranded RNA binding protein 1); LARP4 (La ribonucleoprotein 4); YBX3 (Y-box binding protein 3); LSM14A (LSM14A mRNA processing body assembly factor); LSM14B (LSM family member 14B); SND1 (Staphylococcal nuclease and tudor domain containing 1); DGCR8 (DGCR8 microprocessor complex subunit); USP10 (Ubiquitin specific peptidase 10); EIF4ENIF1 (Eukaryotic translation initiation factor 4E nuclear import factor 1); AGO2 (Argonaute RISC catalytic component 2); RC3H1 (Ring finger and CCCH-type domains 1); DHX9 (DExH-box helicase 9); TRIM71 (Tripartite motif containing 71); TUT4 (Terminal uridylyl transferase 4); TSNAX (Translin associated factor X); LARP1B (La ribonucleoprotein 1B); PRRC2B (Proline rich coiled-coil 2B); FXR1 (FMR1 autosomal homolog 1); TUT7 (Terminal uridylyl transferase 7); SERBP1 (SERPINE1 mRNA binding protein 1); PKP3 (Plakophilin 3); TNRC6B (Trinucleotide repeat containing adaptor 6B); DROSHA (Drosha ribonuclease III); RC3H2 (Ring finger and CCCH-type domains 2); LIN28A (Lin-28 homolog A); STAU2 (Staufen double-stranded RNA binding protein 2); TNRC6A (Trinucleotide repeat containing adaptor 6A); TSN (Translin); PKP1 (Plakophilin 1); AGO3 (Argonaute RISC catalytic component 3); ENSCPUP00000027660 (annotation not available); ENSCPUP00000027661 (annotation not available); ENSCPUP00000027662 (annotation not available); LOC106890550 (Protein argonaute-1); GIGYF2 (GRB10 interacting GYF protein 2); HELZ (Helicase with zinc finger); CPEB2 (Cytoplasmic polyadenylation element binding protein 2); LARP4B (La ribonucleoprotein 4B); CAPRIN2 (Caprin family member 2); NUFIP2 (Nuclear FMR1 interacting protein 2)
Mixed, incl. Small interfering RNA (siRNA) biogenesis, and Messenger ribonucleoprotein complex: FMR1 (FMRP translational regulator 1); DICER1 (Dicer 1, ribonuclease III); CPEB1 (Cytoplasmic polyadenylation element binding protein 1); ENSCPUP00000004552 (annotation not available); ENSCPUP00000004553 (annotation not available); ENSCPUP00000004554 (annotation not available); TNRC6C (Trinucleotide repeat containing adaptor 6C); STAU1 (Staufen double-stranded RNA binding protein 1); YBX3 (Y-box binding protein 3); LSM14A (LSM14A mRNA processing body assembly factor); LSM14B (LSM family member 14B); SND1 (Staphylococcal nuclease and tudor domain containing 1); DGCR8 (DGCR8 microprocessor complex subunit); EIF4ENIF1 (Eukaryotic translation initiation factor 4E nuclear import factor 1); AGO2 (Argonaute RISC catalytic component 2); DHX9 (DExH-box helicase 9); TSNAX (Translin associated factor X); FXR1 (FMR1 autosomal homolog 1); SERBP1 (SERPINE1 mRNA binding protein 1); PKP3 (Plakophilin 3); TNRC6B (Trinucleotide repeat containing adaptor 6B); DROSHA (Drosha ribonuclease III); STAU2 (Staufen double-stranded RNA binding protein 2); TNRC6A (Trinucleotide repeat containing adaptor 6A); TSN (Translin); PKP1 (Plakophilin 1); AGO3 (Argonaute RISC catalytic component 3); ENSCPUP00000027660 (annotation not available); ENSCPUP00000027661 (annotation not available); ENSCPUP00000027662 (annotation not available); LOC106890550 (Protein argonaute-1); GIGYF2 (GRB10 interacting GYF protein 2); CPEB2 (Cytoplasmic polyadenylation element binding protein 2)
Small interfering RNA (siRNA) biogenesis, and TNRC6-PABC binding domain: DICER1 (Dicer 1, ribonuclease III); ENSCPUP00000004552 (annotation not available); ENSCPUP00000004553 (annotation not available); ENSCPUP00000004554 (annotation not available); TNRC6C (Trinucleotide repeat containing adaptor 6C); SND1 (Staphylococcal nuclease and tudor domain containing 1); DGCR8 (DGCR8 microprocessor complex subunit); AGO2 (Argonaute RISC catalytic component 2); DHX9 (DExH-box helicase 9); TSNAX (Translin associated factor X); SERBP1 (SERPINE1 mRNA binding protein 1); TNRC6B (Trinucleotide repeat containing adaptor 6B); DROSHA (Drosha ribonuclease III); TNRC6A (Trinucleotide repeat containing adaptor 6A); TSN (Translin); AGO3 (Argonaute RISC catalytic component 3); ENSCPUP00000027660 (annotation not available); ENSCPUP00000027661 (annotation not available); ENSCPUP00000027662 (annotation not available); LOC106890550 (Protein argonaute-1); GIGYF2 (GRB10 interacting GYF protein 2)
Small interfering RNA (siRNA) biogenesis, and Microprocessor complex: DICER1 (Dicer 1, ribonuclease III); ENSCPUP00000004552 (annotation not available); ENSCPUP00000004553 (annotation not available); ENSCPUP00000004554 (annotation not available); SND1 (Staphylococcal nuclease and tudor domain containing 1); DGCR8 (DGCR8 microprocessor complex subunit); AGO2 (Argonaute RISC catalytic component 2); DHX9 (DExH-box helicase 9); TSNAX (Translin associated factor X); SERBP1 (SERPINE1 mRNA binding protein 1); DROSHA (Drosha ribonuclease III); TSN (Translin); ENSCPUP00000027660 (annotation not available); ENSCPUP00000027661 (annotation not available); ENSCPUP00000027662 (annotation not available)
Small interfering RNA (siRNA) biogenesis, and Microprocessor complex: DICER1 (Dicer 1, ribonuclease III); ENSCPUP00000004553 (annotation not available); ENSCPUP00000004554 (annotation not available); DGCR8 (DGCR8 microprocessor complex subunit); AGO2 (Argonaute RISC catalytic component 2); DHX9 (DExH-box helicase 9); TSNAX (Translin associated factor X); DROSHA (Drosha ribonuclease III); TSN (Translin); ENSCPUP00000027661 (annotation not available)
Microprocessor complex, and RISC complex assembly: DICER1 (Dicer 1, ribonuclease III); DGCR8 (DGCR8 microprocessor complex subunit); AGO2 (Argonaute RISC catalytic component 2); DHX9 (DExH-box helicase 9); DROSHA (Drosha ribonuclease III)
Messenger ribonucleoprotein complex, and Dendritic spine neck: FMR1 (FMRP translational regulator 1); CPEB1 (Cytoplasmic polyadenylation element binding protein 1); STAU1 (Staufen double-stranded RNA binding protein 1); YBX3 (Y-box binding protein 3); LSM14A (LSM14A mRNA processing body assembly factor); LSM14B (LSM family member 14B); EIF4ENIF1 (Eukaryotic translation initiation factor 4E nuclear import factor 1); FXR1 (FMR1 autosomal homolog 1); PKP3 (Plakophilin 3); STAU2 (Staufen double-stranded RNA binding protein 2); PKP1 (Plakophilin 1); CPEB2 (Cytoplasmic polyadenylation element binding protein 2)
Messenger ribonucleoprotein complex: CPEB1 (Cytoplasmic polyadenylation element binding protein 1); STAU1 (Staufen double-stranded RNA binding protein 1); LSM14A (LSM14A mRNA processing body assembly factor); EIF4ENIF1 (Eukaryotic translation initiation factor 4E nuclear import factor 1); STAU2 (Staufen double-stranded RNA binding protein 2); CPEB2 (Cytoplasmic polyadenylation element binding protein 2)
Mixed, incl. Domain in the RNA-binding Lupus La protein, and Positive regulation of stress granule assembly: LOC106899577 (Claw keratin-like); LARP1 (La ribonucleoprotein 1, translational regulator); G3BP1 (G3BP stress granule assembly factor 1); CAPRIN1 (Cell cycle associated protein 1); G3BP2 (G3BP stress granule assembly factor 2); LARP4 (La ribonucleoprotein 4); USP10 (Ubiquitin specific peptidase 10); LARP1B (La ribonucleoprotein 1B); PRRC2B (Proline rich coiled-coil 2B); LARP4B (La ribonucleoprotein 4B); CAPRIN2 (Caprin family member 2); NUFIP2 (Nuclear FMR1 interacting protein 2)
Tandem repeat in fly CG14066 (La related protein), human KIAA0731 and worm R144.7. Unknown function., and Domain in the RNA-binding Lupus La protein: LARP1 (La ribonucleoprotein 1, translational regulator); LARP4 (La ribonucleoprotein 4); LARP1B (La ribonucleoprotein 1B); LARP4B (La ribonucleoprotein 4B); NUFIP2 (Nuclear FMR1 interacting protein 2)
Positive regulation of stress granule assembly, and Cytoplasmic activation/proliferation-associated protein-1 C term: G3BP1 (G3BP stress granule assembly factor 1); CAPRIN1 (Cell cycle associated protein 1); G3BP2 (G3BP stress granule assembly factor 2); USP10 (Ubiquitin specific peptidase 10); CAPRIN2 (Caprin family member 2)
piRNA metabolic process: TDRD7 (Tudor domain containing 7); PIWIL2 (Piwi like RNA-mediated gene silencing 2); TDRD1 (Tudor domain containing 1); TDRD9 (Tudor domain containing 9); TDRD15 (Tudor domain containing 15); PIWIL1 (Piwi like RNA-mediated gene silencing 1); ENSCPUP00000011415 (annotation not available); TDRKH (Mitochondrial ribosomal protein L9); ASZ1 (Ankyrin repeat, SAM and basic leucine zipper domain containing 1); MOV10 (Mov10 RISC complex RNA helicase); FKBP6 (FKBP prolyl isomerase 6); MOV10L1 (Mov10 like RISC complex RNA helicase 1); EXD1 (Exonuclease 3'-5' domain containing 1)
PET complex, and piP-body: PIWIL2 (Piwi like RNA-mediated gene silencing 2); TDRD1 (Tudor domain containing 1); TDRD9 (Tudor domain containing 9); PIWIL1 (Piwi like RNA-mediated gene silencing 1); ENSCPUP00000011415 (annotation not available); TDRKH (Mitochondrial ribosomal protein L9); EXD1 (Exonuclease 3'-5' domain containing 1)
Regulatory region of Na+/H+ exchanger NHE binds to calmodulin, and MRVI1 protein: LRMP (Lymphoid restricted membrane protein); SLC9A4 (Solute carrier family 9 member A4); SLC9A5 (Solute carrier family 9 member A5); CHP1 (Calcineurin like EF-hand protein 1); SLC9A1 (Solute carrier family 9 member A1)
Mixed, incl. Nuclear-transcribed mRNA catabolic process, deadenylation-dependent decay, and NUDIX domain: SAMD4A (Sterile alpha motif domain containing 4A); CNOT9 (CCR4-NOT transcription complex subunit 9); SLC38A6 (Solute carrier family 38 member 6); CNOT8 (CCR4-NOT transcription complex subunit 8); CNOT4 (CCR4-NOT transcription complex subunit 4); TOB1 (Transducer of ERBB2, 1); NUDT4 (Nudix hydrolase 4); BTG1 (BTG anti-proliferation factor 1); PATL2 (PAT1 homolog 2); NUDT1 (Nudix hydrolase 1); LRRC27 (Leucine rich repeat containing 27); CNOT6 (CCR4-NOT transcription complex subunit 6); ENSCPUP00000005568 (annotation not available); CNOT11 (CCR4-NOT transcription complex subunit 11); CNOT2 (CCR4-NOT transcription complex subunit 2); PUM2 (Pumilio RNA binding family member 2); CNOT6L (CCR4-NOT transcription complex subunit 6 like); PATL1 (PAT1 homolog 1, processing body mRNA decay factor); NUDT14 (Nudix hydrolase 14); NUDT2 (Nudix hydrolase 2); LSM1 (LSM1 homolog, mRNA degradation associated); CTPS2 (CTP synthase 2); ZFP36L1 (ZFP36 ring finger protein like 1); CPEB4 (Cytoplasmic polyadenylation element binding protein 4); NUDT19 (Nudix hydrolase 19); XRN1 (5'-3' exoribonuclease 1); NUDT7 (Nudix hydrolase 7); CNOT10 (CCR4-NOT transcription complex subunit 10); EDC4 (Enhancer of mRNA decapping 4); CNOT1 (CCR4-NOT transcription complex subunit 1); DAZL (Deleted in azoospermia like); DND1 (DND microRNA-mediated repression inhibitor 1); CNOT7 (CCR4-NOT transcription complex subunit 7); LSM6 (LSM6 homolog, U6 small nuclear RNA and mRNA degradation associated); NOCT (Nocturnin); LOC106894688 (Protein BTG1-like); BTG2 (BTG anti-proliferation factor 2); NUDT15 (Nudix hydrolase 15); LSM7 (LSM7 homolog, U6 small nuclear RNA and mRNA degradation associated); NUDT9 (Nudix hydrolase 9); NUDT5 (Nudix hydrolase 5); TRPM2 (Transient receptor potential cation channel subfamily M member 2); BTG4 (BTG anti-proliferation factor 4); CTPS1 (CTP synthase 1); TOB2 (Transducer of ERBB2, 2); DCP2 (Decapping mRNA 2); ENSCPUP00000023348 (annotation not available); EDC3 (Enhancer of mRNA decapping 3); PUM1 (Pumilio RNA binding family member 1); DCP1A (Decapping mRNA 1A); PDE12 (Phosphodiesterase 12); CPEB3 (Cytoplasmic polyadenylation element binding protein 3); DDX43 (DEAD-box helicase 43); NUDT3 (Nudix hydrolase 3); DDX6 (DEAD-box helicase 6); NANOS1 (Nanos C2HC-type zinc finger 1); DCP1B (Decapping mRNA 1B); ITPA (Inosine triphosphatase)
TP53 regulates transcription of additional cell cycle genes whose exact role in the p53 pathway remain uncertain, and Nanos RNA binding domain: SAMD4A (Sterile alpha motif domain containing 4A); CNOT9 (CCR4-NOT transcription complex subunit 9); SLC38A6 (Solute carrier family 38 member 6); CNOT8 (CCR4-NOT transcription complex subunit 8); CNOT4 (CCR4-NOT transcription complex subunit 4); TOB1 (Transducer of ERBB2, 1); BTG1 (BTG anti-proliferation factor 1); LRRC27 (Leucine rich repeat containing 27); CNOT6 (CCR4-NOT transcription complex subunit 6); CNOT11 (CCR4-NOT transcription complex subunit 11); CNOT2 (CCR4-NOT transcription complex subunit 2); PUM2 (Pumilio RNA binding family member 2); CNOT6L (CCR4-NOT transcription complex subunit 6 like); ZFP36L1 (ZFP36 ring finger protein like 1); CPEB4 (Cytoplasmic polyadenylation element binding protein 4); CNOT10 (CCR4-NOT transcription complex subunit 10); CNOT1 (CCR4-NOT transcription complex subunit 1); DAZL (Deleted in azoospermia like); DND1 (DND microRNA-mediated repression inhibitor 1); CNOT7 (CCR4-NOT transcription complex subunit 7); NOCT (Nocturnin); LOC106894688 (Protein BTG1-like); BTG2 (BTG anti-proliferation factor 2); BTG4 (BTG anti-proliferation factor 4); TOB2 (Transducer of ERBB2, 2); ENSCPUP00000023348 (annotation not available); PUM1 (Pumilio RNA binding family member 1); PDE12 (Phosphodiesterase 12); CPEB3 (Cytoplasmic polyadenylation element binding protein 3); NANOS1 (Nanos C2HC-type zinc finger 1)
